# Protein homeostasis > ubiquitin-proteasome system > ubiquitin-fold protein conjugation > ubiquitin conjugation (ubiquitylation) > ubiquitin-ligase E3 activities > RING-domain E3 ligase activities > RING-H2-class ligase activities > ubiquitin protein ligase (RIE1)

Organism: Oryza sativa Kitaake
Source: MapMan bin assignment (PLAZA 5.0)

Genes assigned to this bin (8):
- OsKitaake01g055800
- OsKitaake02g284500
- OsKitaake02g324800
- OsKitaake02g361500
- OsKitaake04g229600
- OsKitaake05g055900
- OsKitaake07g133500
- OsKitaake09g053000

Identifier: 19.2.2.1.4.3.3.7
Parent bin: Protein homeostasis > ubiquitin-proteasome system > ubiquitin-fold protein conjugation > ubiquitin conjugation (ubiquitylation) > ubiquitin-ligase E3 activities > RING-domain E3 ligase activities > RING-H2-class ligase activities
